L-methionine biosynthesis via salvage pathway in Anaerohalosphaera lusitana

Class: Amino-acid biosynthesis. Proteins placed by automatic annotation (unreviewed entries).

Sub-pathway: L-methionine from S-methyl-5-thio-alpha-D-ribose 1-phosphate
Step 1 of 6: S-methyl-5-thioribose-1-phosphate isomerase (EC 5.3.1.23). Genes: mtnA (STSP2_00489, A0A1U9NHR6)
  5-(methylsulfanyl)-alpha-D-ribose 1-phosphate = 5-(methylsulfanyl)-D-ribulose 1-phosphate [RHEA:19989]
